Pyrimidine salvage in Mixta gaviniae DSM 22758

Genome GCF_002953195.1 (Gammaproteobacteria); 9 of 11 orthologous groups present.

- Cdd, Cytidine deaminase (COG0295; EC 3.5.4.5): C2E15_RS13860 (WP_104957889.1, 296 aa)
- SsnA, Cytosine deaminase (COG0402; EC 3.5.4.1): C2E15_RS01870 (WP_104955909.1, 430 aa), C2E15_RS10200 (WP_104957265.1, 434 aa)
- Upp, Uracil phosphoribosyltransferase (COG0035; EC 2.4.2.9): C2E15_RS15730 (WP_104958204.1, 208 aa)
- Udk, Uridine kinase (COG0572; EC 2.7.1.48): C2E15_RS13580 (WP_038629943.1, 213 aa)
- DeoA, Thymidine phosphorylase (COG0213; EC 2.4.2.4): C2E15_RS03910 (WP_104956206.1, 439 aa)
- NrdB, Ribonucleotide reductase beta subunit (COG0208; EC 1.17.4.1): C2E15_RS14330 (WP_104957972.1, 376 aa), C2E15_RS16450 (WP_104958324.1, 320 aa)
- NrdA, Ribonucleotide reductase alpha subunit (COG0209; EC 1.17.4.1): C2E15_RS14325 (WP_104957971.1, 761 aa), C2E15_RS16445 (WP_104958323.1, 716 aa)
- Tdk, Thymidine kinase (COG1435; EC 2.7.1.21): C2E15_RS11450 (WP_104957484.1, 201 aa)
- Udp, Uridine phosphorylase (COG2820; EC 2.4.2.3): C2E15_RS20135 (WP_104958853.1, 254 aa)
Not found in this genome: PyrR (COG2065), URH1 (COG1957)
